wogonin metabolism

Organism: Panicum virgatum
Source: SwitchgrassCyc enzyme list, placed on PMN pathways by enzyme name (computationally predicted pathway/genome database)

Reaction steps:
1. UDP-α-D-glucuronate + wogonin => UDP + wogonin 7-O-β-D-glucuronate + H+ (EC 2.4.1.253; RXN-14060)
   no enzyme is linked to this step in the database
   follows step 2
2. wogonin 7-O-β-D-glucuronate + H2O => wogonin + D-glucopyranuronate (EC 3.2.1.167; RXN-14062)
   no enzyme is linked to this step in the database
3. wogonin + UDP-α-D-glucose => wogonin 7-O-β-D-glucoside + UDP + H+ (EC 2.4.1; RXN-14239)
   enzyme: wogonin 7-O-glucosyltransferase, encoded by Pavir.9NG516800

Genes (1): Pavir.9NG516800

Identifier: PWY-7213
Pathway class: Flavone Biosynthesis
Evidence in the reference record: computational

Summary (from the reference record of this pathway):
Scutellaria baicalensis (Baikal skullcap), a species of the Lamiacea family, belongs to the 50 most important medicinal herbs used in traditional Chinese medicine. Especially the roots of this plant are rich on flavones which are characteristic tracer compounds in Scutellaria plants. The flavone aglycones and glucuronide baicalin, baicalein (see baicalein metabolism), wogonin 7-O-β-D-glucuronate and wogonin are the most extensively studied flavones from Scutellaria and have shown interesting pharmacological properties [PMID 20708926]. Wogonin has been shown its antitumor properties by inducing apoptosis in malignant cells [PMID 23371323], inhibits the hydrogen peroxide induced vascular permeability which may have therapeutic potential for treating breast cancer [PMID 23246481], showed neuro-protective properties in human neural stem cells [PMID 23063682] and has been successfully tested as agent against ocular diseases [PMID 22928823]. The metabolism of wogonin comprises 7-O-glucurosylation [PMID 10724177], deglucuronidation, [PMID 8593473], [PMID 10858442] and 7-O-glucosylation [PMID 10872235] reactions. In contrary to baicalein the 8-methylated flavone wogonin is not an accepted substrate for cell wall peroxidases and therefore not involved in the detoxification of hydrogen peroxide (see baicalein degradation (hydrogen peroxide detoxification)).
